A KEGG organism pathway
Organism: Ferrovibrio terrae (Prokaryotes > Bacteria > Alphaproteobacteria > Ferrovibrio)
The steps and any description are KEGG's general ones. This genome's genes are matched to them by orthology.

Reactions
* Propanoyl-CoA <=> Propenoyl-CoA. Electron-transferring flavoprotein + Propanoyl-CoA <=> Reduced electron-transferring flavoprotein + Propenoyl-CoA (R04432, EC 1.3.8.1). Catalysed by butyryl-CoA dehydrogenase: FNB15_15290.
* Propenoyl-CoA <=> 3-Hydroxypropionyl-CoA. 3-Hydroxypropionyl-CoA <=> Propenoyl-CoA + H2O (R03045, EC 4.2.1.17). Catalysed by enoyl-CoA hydratase: FNB15_04470; 3-hydroxyacyl-CoA dehydrogenase / enoyl-CoA hydratase / 3-hydroxybutyryl-CoA epimerase: FNB15_01810, FNB15_03410.
* 3-Oxopropanoate => Acetyl-CoA. 3-Oxopropanoate + CoA + NAD+ <=> Acetyl-CoA + CO2 + NADH + H+ (R00705, EC 1.2.1.18, 1.2.1.27). Catalysed by malonate-semialdehyde dehydrogenase (acetylating) / methylmalonate-semialdehyde dehydrogenase: FNB15_04130, FNB15_03400, FNB15_01550.
* 3-Oxopropanoate => Acetyl-CoA. 3-Oxopropanoate + CoA + NADP+ <=> Acetyl-CoA + CO2 + NADPH + H+ (R00706, EC 1.2.1.18). Catalysed by malonate-semialdehyde dehydrogenase (acetylating) / methylmalonate-semialdehyde dehydrogenase: FNB15_04130, FNB15_03400, FNB15_01550.
* 3-Oxopropanoate <=> beta-Alanine. L-Alanine + 3-Oxopropanoate <=> Pyruvate + beta-Alanine (R00907, EC 2.6.1.18). Catalysed by beta-alanine--pyruvate transaminase: FNB15_08235.
* Malonyl-CoA => Acetyl-CoA. Malonyl-CoA <=> Acetyl-CoA + CO2 (R00233, EC 4.1.1.9). Catalysed by malonyl-CoA decarboxylase: FNB15_14975.
* 5,6-Dihydrouracil <=> 3-Ureidopropionate. 5,6-Dihydrouracil + H2O <=> 3-Ureidopropionate (R02269, EC 3.5.2.2). Catalysed by dihydropyrimidinase: hydA (FNB15_10125).
* 3-Aminopropanal => beta-Alanine. 3-Aminopropanal + NAD+ + H2O <=> beta-Alanine + NADH + H+ (R00904, EC 1.2.1.3). Catalysed by aldehyde dehydrogenase (NAD+): FNB15_09890, FNB15_15510.
* 4-Aminobutyraldehyde => 4-Aminobutanoate. 4-Aminobutyraldehyde + NAD+ + H2O <=> 4-Aminobutanoate + NADH + H+ (R02549, EC 1.2.1.3). Catalysed by aldehyde dehydrogenase (NAD+): FNB15_09890, FNB15_15510.

Name of this pathway: beta-Alanine metabolism - Ferrovibrio terrae
KEGG pathway fer00410
Class: Metabolism > Metabolism of other amino acids
